Cell cycle organisation > mitosis and meiosis > sister chromatid separation
Sorghum bicolor, MapMan bin assignment (PLAZA 5.0)

Identifier: 13.3.4
Parent bin: Cell cycle organisation > mitosis and meiosis
Child terms with annotated genes: Cell cycle organisation > mitosis and meiosis > sister chromatid separation > cohesin regulator complex (7); Cell cycle organisation > mitosis and meiosis > sister chromatid separation > cohesin loading (3); Cell cycle organisation > mitosis and meiosis > sister chromatid separation > cohesin establishment (8); Cell cycle organisation > mitosis and meiosis > sister chromatid separation > cohesin dissociation (4); Cell cycle organisation > mitosis and meiosis > sister chromatid separation > spindle assembly checkpoint machinery (11); Cell cycle organisation > mitosis and meiosis > sister chromatid separation > meiosis II spindle orientation (2)

Cell cycle organisation > mitosis and meiosis > sister chromatid separation > cohesin regulator complex (7):
LOC8082041, LOC8065304, LOC8073290, LOC8056915, LOC8064731, LOC8056111, LOC8073293

Cell cycle organisation > mitosis and meiosis > sister chromatid separation > cohesin loading (3):
- LOC8055633 (probable serine/threonine-protein kinase cdc7)
- LOC8069436 (uncharacterized LOC8069436)
- LOC8054523 (nipped-B-like protein B)

Cell cycle organisation > mitosis and meiosis > sister chromatid separation > cohesin establishment (8):
- LOC8055822 (sister chromatid cohesion protein PDS5 homolog B)
- LOC8059675 (microtubule-associated protein futsch)
- LOC8060213 (enolase-phosphatase E1)
- LOC8060988 (sister chromatid cohesion protein PDS5 homolog A)
- LOC8065809 (uncharacterized LOC8065809)
- LOC8066696 (uncharacterized LOC8066696)
- LOC8071467 (MATH and LRR domain-containing protein PFE0570w)
- LOC8075886 (protein CHROMOSOME TRANSMISSION FIDELITY 7)

Cell cycle organisation > mitosis and meiosis > sister chromatid separation > cohesin dissociation (4):
LOC8070526 LOC8073776 LOC8075210 LOC8078427

Cell cycle organisation > mitosis and meiosis > sister chromatid separation > spindle assembly checkpoint machinery (11):
LOC8054300, LOC8063123, LOC8063407, LOC8068387, LOC8069257, LOC8070716, LOC8071443, LOC8071620, LOC8073686, LOC8077487, LOC8086211

Cell cycle organisation > mitosis and meiosis > sister chromatid separation > meiosis II spindle orientation (2):
- LOC8061593 (uncharacterized LOC8061593)
- LOC8076109 (protein JASON)
